infantile-onset myofibrillar myopathy 12 with cardiomyopathy
Mus musculus, Rat Genome Database disease ontology annotations

A myofibrillar myopathy that is characterized by tremor or clonus at birth, followed by onset of rapidly progressive generalized muscle weakness and dilated cardiomyopathy and cardiac failure and that has material basis in homozygous or compound heterozygous mutation in the MYL2 gene on chromosome 12q23.

Identifier: DOID:0051044
Synonyms: MFM12; Myofibrillar Myopathy 12
Parent terms: is a autosomal recessive disease; is a myofibrillar myopathy
Evidence codes: ISO sequence orthology

Genes annotated directly (2):
- Gtf3c5 (general transcription factor IIIC, polypeptide 5): ISO from ClinVar PMID:25741868
- Myl2 (myosin, light polypeptide 2, regulatory, cardiac, slow): ISO from OMIM; ISO from ClinVar PMID:11102452
